Pathway: RNA polymerase - Sphingomonas abietis
KEGG pathway sabi03020
Organism: Sphingomonas abietis (Prokaryotes > Bacteria > Alphaproteobacteria > Sphingomonas)
Genes are placed on KEGG's reference pathway by orthology. The organism may not use every step.
Class: Genetic Information Processing > Transcription

[Genes]
rpoB (PBT88_16020): DNA-directed RNA polymerase subunit beta [K03043; EC 2.7.7.6]
rpoC (PBT88_16025): DNA-directed RNA polymerase subunit beta' [K03046; EC 2.7.7.6]
PBT88_04275: DNA-directed RNA polymerase subunit alpha [K03040; EC 2.7.7.6]
rpoZ (PBT88_20795): DNA-directed RNA polymerase subunit omega [K03060; EC 2.7.7.6]
